Organism: Mycobacterium ulcerans Agy99. Proteins placed by automatic annotation (unreviewed entries).

Sub-pathway: 2-oxobutanoate from L-threonine
Step 1 of 1: threonine ammonia-lyase (EC 4.3.1.19). Genes: ilvA (MUL_1550, A0PNZ2)
  L-threonine = 2-oxobutanoate + NH4(+) [RHEA:22108]

Sub-pathway: L-isoleucine from 2-oxobutanoate
Step 1 of 4: acetolactate synthase (EC 2.2.1.6). Genes: ilvB1_2 (MUL_1348, A0PNI1), ilvB1 (MUL_1947, A0PPY1), ilvN (MUL_1948, A0PPY2), ilvB1_1 (MUL_2433, A0PR16), ilvG (MUL_3039, A0PSH0), ilvX (MUL_4072, A0PUV3)
  2 pyruvate + H(+) = (2S)-2-acetolactate + CO2 [RHEA:25249]
Step 4 of 4: branched-chain-amino-acid transaminase (EC 2.6.1.42). Genes: ilvE (MUL_3570, A0PTP7)
  L-valine + 2-oxoglutarate = 3-methyl-2-oxobutanoate + L-glutamate [RHEA:24813]
  L-isoleucine + 2-oxoglutarate = (S)-3-methyl-2-oxopentanoate + L-glutamate [RHEA:24801]
  L-leucine + 2-oxoglutarate = 4-methyl-2-oxopentanoate + L-glutamate [RHEA:18321]

Pathway: L-isoleucine biosynthesis (amino-acid biosynthesis) in Mycobacterium ulcerans Agy99.
